Organism: Beta vulgaris
Source: MapMan bin assignment (PLAZA 5.0)

Genes assigned to this bin (4):
EL10Ac4g09183, EL10Ac7g16472, EL10Ac9g22781, EL10Ac9g22783

MapMan bin: Multi-process regulation > calcium-dependent signalling > SnRK2-interacting calcium sensor activities > SRC2-clade calcium sensor
Identifier: 27.7.3.4
Parent bin: Multi-process regulation > calcium-dependent signalling > SnRK2-interacting calcium sensor activities
